Ligand: NTNG1
Organism: Gallus gallus

Receptors in cell-cell communication lists:
1. LRRC4C: listed by ConnectomeDB2025; inferred from the human pair; PMID 25411505